Carbohydrate-active enzymes of one genome, by CAZy family (locus or protein name [GenBank protein]).
Glycoside Hydrolases (GH) in 42 proteins; GlycosylTransferases (GT) in 25 proteins; Carbohydrate Esterases (CE) in 7 proteins; Carbohydrate-Binding Modules (CBM) in 13 proteins

GH1
  PPG86_09980 [XXF52400.1]
  PPG86_02955 [XXF53818.1]
  PPG86_02870 (fragment) [XXF53801.1]
  PPG86_02865 (fragment) [XXF53800.1]
GH2
  PPG86_02920 [XXF53811.1]
GH3
  PPG86_13215 (fragment) [XXF52998.1]
  PPG86_04325 [XXF54077.1]
  PPG86_13210 (fragment) [XXF52997.1]
GH4
  PPG86_12560 [XXF52872.1]
  PPG86_12780 [XXF52916.1]
GH5
  PPG86_10455 [XXF52492.1]
GH10
  PPG86_04485 (fragment) [XXF54108.1]
GH13
  PPG86_10430 (GtfA) [XXF52487.1]
GH14+CBM20
  PPG86_03320 [XXF53887.1]
GH15
  PPG86_03390 [XXF53901.1]
GH18
  PPG86_10825 [XXF52558.1]
  PPG86_04935 [XXF54193.1]
  PPG86_09510 [XXF52312.1]
  PPG86_05015 [XXF54208.1]
GH18+CBM12
  PPG86_12565 [XXF52873.1]
GH23
  PPG86_08345 [XXF52092.1]
  PPG86_05065 [XXF54218.1]
  PPG86_05100 [XXF54224.1]
GH28
  PPG86_12785 [XXF52917.1]
  PPG86_08065 [XXF52037.1]
GH31
  PPG86_13480 (YicI) [XXF53049.1]
GH39
  PPG86_04465 [XXF54104.1]
GH43+CBM91
  PPG86_08045 [XXF52033.1]
GH51
  PPG86_02980 [XXF53823.1]
  PPG86_02960 [XXF53819.1]
GH52
  PPG86_04460 [XXF54103.1]
GH65
  PPG86_04820 [XXF54171.1]
GH67
  PPG86_04445 [XXF54100.1]
GH105
  PPG86_12830 [XXF52925.1]
GH120
  PPG86_01455 [XXF53550.1]
GH127
  PPG86_02985 [XXF53824.1]
GH130
  PPG86_10445 [XXF52490.1]
  PPG86_10450 [XXF52491.1]
GH170
  PPG86_12580 [XXF52876.1]
  PPG86_12540 [XXF52868.1]
GT2
  PPG86_06205 [XXF54427.1]
  PPG86_04120 [XXF54038.1]
  PPG86_02585 [XXF53748.1]
  PPG86_13645 [XXF53080.1]
GT4
  PPG86_04130 [XXF54040.1]
  PPG86_05475 [XXF54296.1]
  PPG86_12905 (GlgA) [XXF52940.1]
  PPG86_00300 [XXF53337.1]
  PPG86_04125 [XXF54039.1]
  PPG86_04140 [XXF54042.1]
  PPG86_09845 [XXF52377.1]
GT4+GT2
  PPG86_11770 (fragment) [XXF52722.1]
GT4+GT4
  PPG86_11775 (fragment) [XXF52723.1]
GT26
  PPG86_02380 [XXF53713.1]
GT28
  PPG86_09735 (MurG) [XXF52355.1]
  PPG86_00990 [XXF53465.1]
GT51
  PPG86_08395 [XXF52102.1]
  PPG86_12635 [XXF52887.1]
GT84+GH189
  PPG86_02445 [XXF53721.1]
GT119
  PPG86_05220 (RodA) [XXF54247.1]
  PPG86_09740 (SpovE) [XXF52356.1]
  PPG86_02830 [XXF53794.1]
GTnc
  PPG86_04950 [XXF54196.1]
  PPG86_06670 [XXF54510.1]
CE4
  PPG86_04830 [XXF54173.1]
  PPG86_06605 [XXF54499.1]
  PPG86_03095 [XXF53845.1]
  PPG86_02560 (PdaA) [XXF53743.1]
CE7
  PPG86_04470 [XXF54105.1]
CE8
  PPG86_12790 [XXF52918.1]
CE9
  PPG86_11915 (NagA) [XXF52748.1]
CBM34+GH13
  PPG86_03340 [XXF53891.1]
CBM50
  PPG86_03770 [XXF53972.1]
  PPG86_00865 [XXF53443.1]
  PPG86_14295 [XXF53205.1]
  PPG86_02295 [XXF53698.1]
CBM50+CBM50
  PPG86_06355 (SafA) [XXF54455.1]
  PPG86_09335 [XXF52280.1]
  PPG86_12845 [XXF52928.1]
CBM50+CBM50+CBM50+CBM50
  PPG86_02110 [XXF53661.1]
CBM96
  PPG86_11165 [XXF52615.1]

Together, these records describe Thermoanaerobacterium thermosaccharolyticum T2.